# DNA damage response > mismatch repair (MMR) > MSH2-x mismatch repair heterodimer components > component MSH3

Organism: Solanum lycopersicum
Source: MapMan bin assignment (PLAZA 5.0)

Genes assigned to this bin (1):
- LOC101248748 (DNA mismatch repair protein MSH3)

Identifier: 14.7.1.2
Parent bin: DNA damage response > mismatch repair (MMR) > MSH2-x mismatch repair heterodimer components
